# Toll-like receptor signaling pathway - Tenebrio molitor (yellow mealworm)
KEGG pathway tmol04620
Organism: Tenebrio molitor (yellow mealworm) (Eukaryotes > Animals > Insects > Coleoptera)
The steps and any description are KEGG's general ones. This genome's genes are matched to them by orthology.
Only part of this genome's gene assignments is listed here.
Class: Organismal Systems > Immune system

Interactions and regulation (reference wiring, genes placed by orthology)
  Key: -> activation, -| inhibition, => induced expression, =| repressed expression, --- binding, -+- dissociation, ..> indirect effect, -/- lost interaction, ... state change.
  RhoL group (RhoL, Mtl, 138135067 [RAC1], 138141388 [RAC1]) -> Pi3K92E/Pi3K21B
  Pi3K92E/Pi3K21B -> Akt (indirect effect)
  Akt -> Rel (indirect effect)
  Myd88 -> Fadd; the complex of pll + 138125535 [IRAK4]
  Fadd -> Dredd
  the complex of pll + 138125535 [IRAK4] -> Traf6
  Traf6 -> 138138666 [MAP3K7]
  138138666 [MAP3K7] -> IKKbeta; lic; Mkk4/138136053 [MAP2K7] (phosphorylation)
  IKKbeta phosphorylates cact
  cact -| Rel
  Mkk4/138136053 [MAP2K7] phosphorylates bsk
  bsk phosphorylates Jra/138132566 [JUN]
  lic phosphorylates 138140028 [P38]
  138140028 [P38] -> Jra/138132566 [JUN]
  Myd88 -> Traf6
  138126981 [MAP3K7IP1] --- Tab2; 138138666 [MAP3K7]
  IKKbeta -> Rel
  Traf6 -> 138138666 [MAP3K7]
  Dsor1 phosphorylates rl
  rl -> Jra/138132566 [JUN]
  Myd88 -> pll
  138125535 [IRAK4] --- Traf6
  138125535 [IRAK4] -> pll (phosphorylation)

Genes
  Pi3K92E (138127417): phosphatidylinositol-4,5-bisphosphate 3-kinase catalytic subunit alpha/beta/delta [K00922; EC 2.7.1.153]
  Fadd (138130972): FAS-associated death domain protein [K02373]
  Rel (138137513): (RefSeq) nuclear factor NF-kappa-B p110 subunit isoform X1 [K02580]
  Pi3K21B (138140043): phosphoinositide-3-kinase regulatory subunit alpha/beta/delta [K02649]
  Traf6 (138132459): TNF receptor-associated factor 6 [K03175; EC 2.3.2.27]
  Dsor1 (138139803): mitogen-activated protein kinase kinase 1 [K04368; EC 2.7.12.2]
  rl (138126695): mitogen-activated protein kinase 1/3 [K04371; EC 2.7.11.24]
  RhoL (138131396): ras-like GTP-binding protein RhoL isoform X1 [K04392]
  138135067: cdc42 homolog [K04392]
  Mtl (138136019): ras-related C3 botulinum toxin substrate 1 [K04392]
  138141388: ras-related protein Rac1 [K04392]
  Dredd (138130538): caspase 8 [K04398; EC 3.4.22.61]
  138126981: TAK1-binding protein 1 [K04403]
  Tab2 (138137670): TAK1-binding protein 2 [K04404]
  138138666: mitogen-activated protein kinase kinase kinase 7 [K04427; EC 2.7.11.25]
  Mkk4 (138138789): mitogen-activated protein kinase kinase 4 [K04430; EC 2.7.12.2]
  138136053: mitogen-activated protein kinase kinase 7 [K04431; EC 2.7.12.2]
  lic (138138894): mitogen-activated protein kinase kinase 3 [K04432; EC 2.7.12.2]
  bsk (138139268): mitogen-activated protein kinase 8/9/10 (c-Jun N-terminal kinase) [K04440; EC 2.7.11.24]
  138140028: p38 MAP kinase [K04441; EC 2.7.11.24]
  138132566: transcription factor Jra-like [K04448]
  Jra (138132856): (RefSeq) transcription factor Jra [K04448]
  Akt (138133982): RAC serine/threonine-protein kinase [K04456; EC 2.7.11.1]
  Myd88 (138125543): myeloid differentiation primary response protein MyD88 [K04729]
  pll (138128435): interleukin-1 receptor-associated kinase 1 [K04730; EC 2.7.11.1]
  138125535: interleukin-1 receptor-associated kinase 4 [K04733; EC 2.7.11.1]
  cact (138125410): (RefSeq) NF-kappa-B inhibitor cactus [K04734]
  138133603: toll-interacting protein [K05402]
  IKKepsilon (138122887): TANK-binding kinase 1 [K05410; EC 2.7.11.10]
  138122888: TANK-binding kinase 1 [K05410; EC 2.7.11.10]
  IKKbeta (138125500): inhibitor of nuclear factor kappa-B kinase subunit beta [K07209; EC 2.7.11.10]
